# Peroxisome - Streptococcus dentalis
KEGG pathway sden04146
Organism: Streptococcus dentalis (Prokaryotes > Bacteria > Bacilli > Streptococcus)
Derived from the reference map by orthology, which does not show that the pathway is active here.
Class: Cellular Processes > Transport and catabolism

[Genes]
  mvk (SM121_03365): (GenBank) mevalonate kinase [K00869; EC 2.7.1.36]
  sodA (SM121_08410): (GenBank) superoxide dismutase SodA [K04564; EC 1.15.1.1]
